One subsystem of 9940 (GEMsforTrophicLevels), a genome-scale metabolic model of Ovis aries: 78 reactions and 41 genes.

- H+ + phenylalanine → CO2 + phenethylamine in the cytosol. HMR_4681 (EC 4.1.1.28), encoded by DDC.
- H2O + O2 + phenethylamine → H+ + H2O2 + NH3 + phenylacetaldehyde in the cytosol. HMR_4682 (EC 1.4.3.4, 1.4.3.21), encoded by AOC1 or MAOA or MAOB or ENSOARG00020021709 or ENSOARG00020021890 or ENSOARG00020022200 or AOC2.
- H2O + NAD+ + phenylacetaldehyde → 2 H+ + NADH + phenylacetate in the cytosol. HMR_4683 (EC 1.2.1.5, 1.2.1.39), encoded by ALDH1A3 or ENSOARG00020013912 or ALDH3A1. PMID 15230339.
- 2 H+ + NADPH + phenylacetate ⇌ H2O + NADP+ + phenylacetaldehyde in the cytosol. HMR_4686 (EC 1.2.1.5), encoded by ALDH1A3 or ENSOARG00020013912 or ALDH3A1. PMID 17379813, 18621017.
- H+ + NADPH + O2 + phenethylamine → H2O + NADP+ + tyramine in the cytosol. Formation of Tyraminium, no gene assigned. PMID 23683503.
- PAPS + tyramine → H+ + PAP + tyramine-O-sulfate in the cytosol. HMR_8535 (EC 2.8.2.1), encoded by ENSOARG00020006121.
- H+ + NADPH + O2 + tyramine → dopamine + H2O + NADP+ in the cytosol. Formation of Dopamine, no gene assigned. PMID 23683503.
- dopamine + PAPS → dopamine-3-O-sulfate + H+ + PAP in the cytosol. HMR_7689 (EC 2.8.2.1), encoded by ENSOARG00020006121.
- dopamine + PAPS → H+ + PAP + Dopamine 4-O-Sulphate in the cytosol. Dopamine 4-O-Sulfotransferase (EC 2.8.2.1), encoded by ENSOARG00020006121. PMID 23683503.
- dopamine + UDP-glucuronate → H+ + UDP + Dopamine-4-O-Glucuronide in the cytosol. Dopamine 4-O-Glucuronidation (EC 2.4.1.17), encoded by (CHPF and ENSOARG00020018109) or CHSY3 or CSGALNACT2 or CSGALNACT1. PMID 19116261.
- dopamine + UDP-glucuronate → H+ + UDP + Dopamine-3-O-Glucuronide in the cytosol. Dopamine 3-O-Glucuronidation (EC 2.4.1.17), encoded by (CHPF and ENSOARG00020018109) or CHSY3 or CSGALNACT2 or CSGALNACT1. PMID 23683503.
- 2 dopamine + O2 → 2 dopamine-O-quinone + 2 H2O in the cytosol. Tyrosinase: Dopamine Oxidation (EC 1.14.18.1), encoded by TYR. PMID 10563835.
- dopamine-O-quinone + H2O2 → H2O + 6-Hydroxydopamine-Quinone in the cytosol. Dopamine-O-Quinone Oxidase, no gene assigned. PMID 10563835.
- cysteine + dopamine-O-quinone → 5-S-Cysteinyldopamine in the cytosol. Dopamine-O-Quinone Cysteine Addition, no gene assigned. PMID 9952424.
- homogentisate + NADPH + O2 → CO2 + gentisate aldehyde + H2O + NADP+ in the cytosol. HMR 4702 (EC 4.1.1.-), no gene assigned.
- gentisate aldehyde + H2O + NAD+ → 2,5-dihydroxybenzoate + 2 H+ + NADH in the cytosol. HMR_4703 (EC 1.2.1.29), encoded by ENSOARG00020014833. PMID 11569919, 16143537.
- gentisate aldehyde + H2O + O2 → 2,5-dihydroxybenzoate + H+ + H2O2 in the cytosol. HMR_4704 (EC 1.2.3.1), encoded by ENSOARG00020014833. PMID 11569919, 16143537.
- H+ + NADPH + O2 → H2O2 + NADP+ in the cytosol. HMR_7701 (EC 1.11.1.-, 1.6.3.1), encoded by DUOX1 or DUOX2.
- noradrenaline + PAPS → H+ + norepinephrine sulfate + PAP in the cytosol. HMR_8094, encoded by ENSOARG00020006121.
- H2O + methylamine + O2 → formaldehyde + H+ + H2O2 + NH3 in the cytosol. HMR_8529 (EC 1.4.3.6, 1.4.3.21, 1.4.3.22), encoded by AOC1 or ENSOARG00020021709 or ENSOARG00020021890 or ENSOARG00020022200 or AOC2.
- formaldehyde + GSH ⇌ hydroxymethylglutathione in the cytosol. HMR_3935 (EC 4.4.1.22), encoded by HMGCL.
- formaldehyde + GSH + NAD+ ⇌ formylglutathione + H+ + NADH in the cytosol. HMR_8530 (EC 1.1.1.1), encoded by ENSOARG00020014340 or ENSOARG00020014505 or ENSOARG00020014854 or ENSOARG00020015568 or ENSOARG00020016239 or ADHFE1.
- PAPS + triiodothyronine → 3,5,3-triiodothyronine-4-sulfate + H+ + PAP in the cytosol. HMR_8534 (EC 2.8.2.1), encoded by ENSOARG00020006121.
- O2 + tetrahydrobiopterin + tyrosine → 4alpha-hydroxytetrahydrobiopterin + L-dopa in the cytosol. HMR_8537 (EC 1.14.16.2), encoded by TH.
- 2 L-dopa + O2 → 2 H2O + 2 L-dopaquinone in the cytosol. HMR_8542 (EC 1.14.18.1), encoded by TYR.
- O2 + 2 tyrosine → 2 L-dopa in the cytosol. HMR_8541 (EC 1.14.18.1), encoded by TYR.
- 2 4-coumarate + O2 → 2 caffeate in the cytosol. HMR_8630 (EC 1.14.18.1), encoded by TYR.
- H2O + methylamine + O2 → formaldehyde + H2O2 + NH4+ in the cytosol. Methylamine Oxidase (EC 1.4.3.6), encoded by AOC1 or ENSOARG00020021709 or ENSOARG00020021890 or ENSOARG00020022200 or AOC2. PMID 11136547, 14715500, 9131641.
- 5,6-dihydroxyindole-2-carboxylate → Melanin in the cytosol. Tyrosinase, encoded by TYRP1. PMID 9434945.
- H2O + 3,3-diiodo-L-thyronine-4-O-sulfate ⇌ H+ + sulfate + 3,3-diiodo-L-thyronine in the Golgi apparatus. Steryl-Sulfatase (EC 3.1.6.2), encoded by ENSOARG00020022693. PMID 11861502, 2765556, 3988241, 7263841, 8767510.
- H2O + 3,5-diiodo-L-thyronine-4-O-sulfate ⇌ H+ + sulfate + 3,5-diiodo-L-thyronine in the Golgi apparatus. Steryl-Sulfatase (EC 3.1.6.2), encoded by ENSOARG00020022693. PMID 11861502, 2765556, 3988241, 7263841, 8767510.
- H2O + 3-monoiodo-L-thyronine-4-O-sulfate ⇌ H+ + sulfate + 3-monoiodo-L-thyronine in the Golgi apparatus. Steryl-Sulfatase (EC 3.1.6.2), encoded by ENSOARG00020022693. PMID 11861502, 2765556, 3988241, 7263841, 8767510.
- H2O + 3,3-diiodo-L-thyronine-4-O-sulfate ⇌ 3,3-diiodo-L-thyronine + H+ + sulfate in the endoplasmic reticulum. Steryl-Sulfatase (EC 3.1.6.2), encoded by ENSOARG00020022693. PMID 11861502, 2765556, 3988241, 7263841, 8767510.
- H2O + 3,5-diiodo-L-thyronine-4-O-sulfate ⇌ 3,5-diiodo-L-thyronine + H+ + sulfate in the endoplasmic reticulum. Steryl-Sulfatase (EC 3.1.6.2), encoded by ENSOARG00020022693. PMID 11861502, 2765556, 3988241, 7263841, 8767510.
- H2O + 3-monoiodo-L-thyronine-4-O-sulfate ⇌ 3-monoiodo-L-thyronine + H+ + sulfate in the endoplasmic reticulum. Steryl-Sulfatase (EC 3.1.6.2), encoded by ENSOARG00020022693. PMID 11861502, 2765556, 3988241, 7263841, 8767510.
- UDP-glucuronate + 3,5,3,5-Tetraiodothyroacetate → H+ + UDP + 3,5,3,5-Tetraiodothyroacetate-Beta-D-Glucuronoside in the cytosol. Glucuronosyltransferase (EC 2.4.1.17), encoded by UGT1A6. PMID 3090812, 7364927, 8070342, 9633995.
- UDP-glucuronate + 3,5,3,5-Tetraiodothyroacetate → H+ + UDP + 3,5,3,5-Tetraiodothyroacetate-Beta-D-Glucuronoside in the endoplasmic reticulum. Glucuronosyltransferase (EC 2.4.1.17), encoded by UGT1A6. PMID 3090812, 7364927, 8070342, 9633995.
- UDP-glucuronate + 3,3,5-Triiodothyroacetate → H+ + UDP + 3,3,5-Triiodothyroacetate-Beta-D-Glucuronoside in the cytosol. Glucuronosyltransferase (EC 2.4.1.17), encoded by UGT1A6. PMID 2229315, 8070342, 9633995.
- UDP-glucuronate + 3,3,5-Triiodothyroacetate → H+ + UDP + 3,3,5-Triiodothyroacetate-Beta-D-Glucuronoside in the endoplasmic reticulum. Glucuronosyltransferase (EC 2.4.1.17), encoded by UGT1A6. PMID 2229315, 8070342, 9633995.
- UDP-glucuronate + 3,5,3-Triiodothyroacetate → H+ + UDP + 3,5,3-Triiodothyroacetate-Beta-D-Glucuronoside in the cytosol. Glucuronosyltransferase (EC 2.4.1.17), encoded by UGT1A6. PMID 2229315, 8070342, 9633995.
- UDP-glucuronate + 3,5,3-Triiodothyroacetate → H+ + UDP + 3,5,3-Triiodothyroacetate-Beta-D-Glucuronoside in the endoplasmic reticulum. Glucuronosyltransferase (EC 2.4.1.17), encoded by UGT1A6. PMID 2229315, 8070342, 9633995.
- UDP-glucuronate + 3,5-Diiodothyroacetate → H+ + UDP + 3,5-Diiodothyroacetate-Beta-D-Glucuronoside in the cytosol. Glucuronosyltransferase (EC 2.4.1.17), encoded by UGT1A6. PMID 2627761, 7410532, 8070342, 9633995.
- UDP-glucuronate + 3,5-Diiodothyroacetate → H+ + UDP + 3,5-Diiodothyroacetate-Beta-D-Glucuronoside in the endoplasmic reticulum. Glucuronosyltransferase (EC 2.4.1.17), encoded by UGT1A6. PMID 2627761, 7410532, 8070342, 9633995.
- GSH + L-dopaquinone ⇌ 5-S-glutathionyl-L-dopa in the peroxisome. Glutathione Transferase (EC 2.5.1.18), encoded by GSTK1. PMID 10903891.
- GSH + adrenochrome ⇌ 5-S-glutathionyl-adrenochrome hydroquinone in the peroxisome. Glutathione Transferase (EC 2.5.1.18), encoded by GSTK1. PMID 9038184, 9164836.
- GSH + noradrenochrome ⇌ 5-S-glutathionyl-noradrenochrome hydroquinone in the peroxisome. Glutathione Transferase (EC 2.5.1.18), encoded by GSTK1. PMID 9038184, 9164836.
- GSH + L-dopachrome ⇌ 5-S-glutathionyl-dopachrome hydroquinone in the peroxisome. Glutathione Transferase (EC 2.5.1.18), encoded by GSTK1. PMID 10903891.
- GSH + dopaminochrome ⇌ 5-S-glutathionyl-aminochrome reduced in the peroxisome. Glutathione Transferase (EC 2.5.1.18), encoded by GSTK1. PMID 10783391, 12042665, 12618591, 12720545, 14742434, 1885604, 2034681, 2345169, 7587384, 7789971, 8276420, 8307579, 8473333, 8617495, 8703034, 9278457, 9396740, 9417084, 9480897, 9503014.
- H2O2 + dopamine → 2 H2O + dopamine-O-quinone in the lysosome. Peroxidase (EC 1.11.1.7), encoded by PRDX6 or MPO. PMID 9164836.
- H2O2 + dopamine → 2 H2O + dopamine-O-quinone in the peroxisome. Peroxidase (EC 1.11.1.7), no gene assigned. PMID 9164836.
- GSH + dopamine-O-quinone ⇌ 5-S-glutathionyl-dopamine in the peroxisome. Glutathione Transferase (EC 2.5.1.18), encoded by GSTK1. PMID 10903891, 9164836.
- O2 + hordenine → H2O + N,N-dimethyldopaminequinone in the Golgi apparatus. Tyrosinase (EC 1.14.18.1), encoded by TYR. PMID 10620346.
- O2 + hordenine → H2O + N,N-dimethyldopaminequinone in the lysosome. Tyrosinase (EC 1.14.18.1), encoded by TYR. PMID 10620346.
- noradrenaline → 5 H+ + noradrenochrome in the endoplasmic reticulum. Methionine Synthase (EC 2.1.1.13), no gene assigned.
- acetyl-CoA + tyrosine → CoA + H+ + N-Acetyl-Tyrosine in the mitochondria. Acetylation of Tyrosine (EC 2.3.1.1), no gene assigned. PMID 7705801, 2507878, 11005799.
- fumarylacetoacetate + H+ + NADH → NAD+ + Succinyl-Acetoacetate in the cytosol. Alternative Route for Formation of Succinylacetone, from Fumarylacetoacetate, no gene assigned. PMID 270706, 8790725, 12052898, 16448836, 7246125, 8776026.
- H+ + Succinyl-Acetoacetate → CO2 + Succinylacetone in the cytosol. Alternative Route for Formation of Succinylacetone, from Succinyl-Acetoacetate, no gene assigned. PMID 270706, 8790725, 12052898, 16448836, 7246125, 8776026.
- 4-maleylacetoacetate + H+ + NADH → NAD+ + Succinyl-Acetoacetate in the cytosol. Alternative Route for Formation of Succinylacetone, from Maleylacetoacetate, no gene assigned. PMID 270706, 8790725, 12052898, 16448836, 7246125, 8776026.
- 3-O-methyldopa + AKG ⇌ glutamate + Vanilpyruvic Acid in the cytosol. Formation of Vanilpyruvic Acid from Vanilalanine (EC 2.6.1.2), encoded by ENSOARG00020003939 or GPT2.
- H+ + NADH + Vanilpyruvic Acid ⇌ NAD+ + Vanil-Lactate in the cytosol. Formation of Vanil-Lactate, no gene assigned.
- acetyl-CoA + 3-O-methyldopa → CoA + H+ + N-Acetylvanilalanine in the mitochondria. Acetylation of 3-Methoxy-Tyrosine, no gene assigned.
- 3,4-dihydroxyphenylacetaldehyde + H+ + NADPH → NADP+ + 3,4-Dihydroxyphenylethanol in the cytosol. 3, 4-Dihydroxyphenylethanol:NADP+ Reductase (EC 1.1.1.2), encoded by AKR1A1. PMID 10797558.
- H2O + 5-S-glutathionyl-L-dopa ⇌ glutamate + 5-S-Cysteinylglycine Dopa in the extracellular. Gamma-Glutamyltransferase (EC 2.3.2.2), encoded by GGT5. PMID 9195564.
- H2O + 5-S-Cysteinylglycine Dopa → glycine + 5-S-cysteinyldopa in the extracellular. Cysteinylglycine Dipeptidase, no gene assigned. PMID 9195564.
- H2O + NAD+ + phenylacetaldehyde → 2 H+ + NADH + phenylacetate in the mitochondria. HMR_4685 (EC 1.2.1.5, 1.2.1.39), encoded by ALDH1A3 or ENSOARG00020013912 or ALDH3A1. PMID 15230339.
- 2 H+ + NADPH + phenylacetate ⇌ H2O + NADP+ + phenylacetaldehyde in the mitochondria. HMR_4687 (EC 1.2.1.5), encoded by ALDH1A3 or ENSOARG00020013912 or ALDH3A1. PMID 17379813, 18621017.
- 2 2-carboxy-2,3-dihydro-5,6-dihydroxyindole + O2 → 2 H2O + 2 L-dopachrome in the cytosol. HMR_8533 (EC 1.14.18.1), encoded by TYR.
- H+ + L-dopachrome → CO2 + 5,6-dihydroxyindole in the cytosol. HMR_9733, no gene assigned.
- O2 + 2 5,6-dihydroxyindole → 2 H2O + 2 indole-5,6-quinone in the cytosol. HMR_9734 (EC 1.14.18.1), encoded by TYR.
- 5,6-dihydroxyindole-2-carboxylate + O2 + indole-5,6-quinone → H2O + eumelanin in the cytosol. HMR_8540, no gene assigned.
- H+ + L-dopachrome + NADH ⇌ 2-carboxy-2,3-dihydro-5,6-dihydroxyindole + NAD+ in the cytosol. RE3198, no gene assigned. PMID 11744399.
- H+ + L-dopachrome → CO2 + dopaminochrome in the cytosol. L-Dopachrome Decarboxylation, no gene assigned. PMID 23683503.
- 2,3-Dihydro-1H-Indole-5,6-Dione ⇌ dopaminochrome in the cytosol. 2, 3-Dihydro-1H-Indole-5, 6-Dione Tautomerization, no gene assigned.
- 2 dopaminochrome + O2 → 2 H2O + 2 indole-5,6-quinone in the cytosol. Tyrosinase: 5, 6-Dihydroxyindole Oxygen Oxidoreductase (EC 1.14.18.1), encoded by TYR. PMID 24548101.
- leukoaminochrome + O2 → H2O2 + 2,3-Dihydro-1H-Indole-5,6-Dione in the cytosol. Leukoaminochrome Autoxidation, no gene assigned. PMID 22966478.
- H+ + NADPH + 2,3-Dihydro-1H-Indole-5,6-Dione → leukoaminochrome + NADP+ in the cytosol. Dt-Diaphorase: NADP Quinone Oxireductase, encoded by NQO1. PMID 22966478.
- H+ + NADH + 2,3-Dihydro-1H-Indole-5,6-Dione → leukoaminochrome + NAD+ in the cytosol. Dt-Diaphorase: NAD Quinone Oxireductase, encoded by NQO1. PMID 22966478.
- GSH + 2,3-Dihydro-1H-Indole-5,6-Dione ⇌ 4-S-Glutathionyl-5,6-Dihydroxyindoline in the cytosol. 2, 3-Dihydro-1H-Indole-5, 6-Dione Glutathione Conjugation (EC 2.5.1.18), encoded by ENSOARG00020007664. PMID 24548101.

Subsystem: Tyrosine metabolism